A KEGG organism pathway
Organism: Nocardioides coralli (Prokaryotes > Bacteria > Actinomycetota > Nocardioides)
Projected from a reference pathway through KEGG orthologs, so not all of it need apply to this organism.

## Genes
- K6T13_05790: undecaprenyl/decaprenyl-phosphate alpha-N-acetylglucosaminyl 1-phosphate transferase [K02851; EC 2.7.8.33, 2.7.8.35]

The pathway described above: O-Antigen repeat unit biosynthesis - Nocardioides coralli
KEGG pathway ncq00542
Class: Metabolism > Glycan biosynthesis and metabolism
